# Folate biosynthesis - Clostridium pasteurianum DSM 525 = ATCC 6013
KEGG pathway cpat00790
Organism: Clostridium pasteurianum DSM 525 = ATCC 6013 (Prokaryotes > Bacteria > Clostridia > Clostridium)
Genes are placed on KEGG's reference pathway by orthology. The organism may not use every step.
Class: Metabolism > Metabolism of cofactors and vitamins

Tetrahydrofolate biosynthesis, GTP => THF (module M00126, partly present)
Step 1: GTP => Formamidopyrimidine nucleoside triphosphate. GTP + H2O <=> Formamidopyrimidine nucleoside triphosphate (R00428, EC 3.5.4.16). Catalysed by GTP cyclohydrolase IA: folE (CLPA_c02210).
Step 2: Formamidopyrimidine nucleoside triphosphate => 2,5-Diaminopyrimidine nucleoside triphosphate. Formamidopyrimidine nucleoside triphosphate + H2O <=> 2,5-Diaminopyrimidine nucleoside triphosphate + Formate (R05046, EC 3.5.4.16). Catalysed by GTP cyclohydrolase IA: folE.
Step 3: 2,5-Diaminopyrimidine nucleoside triphosphate <=> 2,5-Diamino-6-(5'-triphosphoryl-3',4'-trihydroxy-2'-oxopentyl)-amino-4-oxopyrimidine (R05048, EC 3.5.4.16). Catalysed by GTP cyclohydrolase IA: folE.
Step 4: 2,5-Diamino-6-(5'-triphosphoryl-3',4'-trihydroxy-2'-oxopentyl)-amino-4-oxopyrimidine => 7,8-Dihydroneopterin 3'-triphosphate. 7,8-Dihydroneopterin 3'-triphosphate + H2O <=> 2,5-Diamino-6-(5'-triphosphoryl-3',4'-trihydroxy-2'-oxopentyl)-amino-4-oxopyrimidine (R04639, EC 3.5.4.16). Catalysed by GTP cyclohydrolase IA: folE.
Step 5: 7,8-Dihydroneopterin 3'-triphosphate => Dihydroneopterin phosphate. Reaction R04638. No gene is listed for this step.
Step 6: Dihydroneopterin phosphate => 7,8-Dihydroneopterin. Reaction R04621. No gene is listed for this step.
Alternative to steps 5-6: 7,8-Dihydroneopterin 3'-triphosphate => 7,8-Dihydroneopterin. 7,8-Dihydroneopterin 3'-triphosphate + 3 H2O <=> 7,8-Dihydroneopterin + 3 Orthophosphate (R04620, EC 3.1.3.1). Catalysed by alkaline phosphatase: phoA (CLPA_c04900).
Step 7: 7,8-Dihydroneopterin => 6-(Hydroxymethyl)-7,8-dihydropterin. 7,8-Dihydroneopterin <=> Glycolaldehyde + 6-(Hydroxymethyl)-7,8-dihydropterin (R03504, EC 4.1.2.25). Catalysed by dihydroneopterin aldolase / 2-amino-4-hydroxy-6-hydroxymethyldihydropteridine diphosphokinase: sulD (CLPA_c02240).
Step 8: 6-(Hydroxymethyl)-7,8-dihydropterin => 6-Hydroxymethyl-7,8-dihydropterin diphosphate. ATP + 6-(Hydroxymethyl)-7,8-dihydropterin <=> AMP + 6-Hydroxymethyl-7,8-dihydropterin diphosphate (R03503, EC 2.7.6.3). Catalysed by dihydroneopterin aldolase / 2-amino-4-hydroxy-6-hydroxymethyldihydropteridine diphosphokinase: sulD.
Step 9: From the product of step 7: 6-(Hydroxymethyl)-7,8-dihydropterin => Dihydropteroate. 6-(Hydroxymethyl)-7,8-dihydropterin + 4-Aminobenzoate <=> Dihydropteroate + H2O (R03066, EC 2.5.1.15). Catalysed by dihydropteroate synthase: CLPA_c02230.
Step 10: From the product of step 8: 6-Hydroxymethyl-7,8-dihydropterin diphosphate => Dihydropteroate. 6-Hydroxymethyl-7,8-dihydropterin diphosphate + 4-Aminobenzoate <=> Diphosphate + Dihydropteroate (R03067, EC 2.5.1.15). Catalysed by dihydropteroate synthase: CLPA_c02230.
Step 11: Dihydropteroate => Dihydrofolate. ATP + Dihydropteroate + L-Glutamate <=> ADP + Orthophosphate + Dihydrofolate (R02237, EC 6.3.2.12, 6.3.2.17). Catalysed by dihydrofolate synthase / folylpolyglutamate synthase: folC (CLPA_c16450).
Step 12: Dihydrofolate <=> Tetrahydrofolate. Tetrahydrofolate + NAD+ <=> Dihydrofolate + NADH + H+ (R00936, EC 1.5.1.3). Catalysed by dihydrofolate reductase: dfrA (CLPA_c21970). Alternatively: Tetrahydrofolate + NADP+ <=> Dihydrofolate + NADPH + H+ (R00939, EC 1.5.1.3). Catalysed by dihydrofolate reductase: dfrA.

PreQ1 biosynthesis, GTP => 7-Aminomethyl-7-deazaguanine (module M00988, partly present)
Step 1: GTP => Formamidopyrimidine nucleoside triphosphate. Reaction R00428 (folE), as in step 1 of module M00126.
Step 2: Formamidopyrimidine nucleoside triphosphate => 2,5-Diaminopyrimidine nucleoside triphosphate. Reaction R05046 (folE), as in step 2 of module M00126.
Step 3: 2,5-Diaminopyrimidine nucleoside triphosphate => 2,5-Diamino-6-(5'-triphosphoryl-3',4'-trihydroxy-2'-oxopentyl)-amino-4-oxopyrimidine. Reaction R05048 (folE), as in step 3 of module M00126.
Step 4: 2,5-Diamino-6-(5'-triphosphoryl-3',4'-trihydroxy-2'-oxopentyl)-amino-4-oxopyrimidine => 7,8-Dihydroneopterin 3'-triphosphate. Reaction R04639 (folE), as in step 4 of module M00126.
Step 5: 7,8-Dihydroneopterin 3'-triphosphate => 6-Carboxy-5,6,7,8-tetrahydropterin. 7,8-Dihydroneopterin 3'-triphosphate + H2O <=> 6-Carboxy-5,6,7,8-tetrahydropterin + Acetaldehyde + Triphosphate (R09959, EC 4.1.2.50). Catalysed by 6-pyruvoyltetrahydropterin/6-carboxytetrahydropterin synthase: queD (CLPA_c05390).
Step 6: 6-Carboxy-5,6,7,8-tetrahydropterin => 7-Carboxy-7-carbaguanine. 6-Carboxy-5,6,7,8-tetrahydropterin <=> 7-Carboxy-7-carbaguanine + Ammonia (R10002, EC 4.3.99.3). Catalysed by 7-carboxy-7-deazaguanine synthase: queE (CLPA_c05400).
Step 7: 7-Carboxy-7-carbaguanine => 7-Cyano-7-carbaguanine. 2 ATP + Ammonia + 7-Carboxy-7-carbaguanine <=> 2 AMP + 2 Diphosphate + 7-Cyano-7-carbaguanine (R09978, EC 6.3.4.20). Catalysed by 7-cyano-7-deazaguanine synthase: queC (CLPA_c15720).
Step 8: 7-Cyano-7-carbaguanine => 7-Aminomethyl-7-carbaguanine. Reaction R07605. No gene is listed for this step.

Molybdenum cofactor biosynthesis, GTP => molybdenum cofactor (module M00880, partly present)
Step 1: GTP => (8S)-3',8-Cyclo-7,8-dihydroguanosine 5'-triphosphate. GTP + S-Adenosyl-L-methionine + Reduced acceptor <=> (8S)-3',8-Cyclo-7,8-dihydroguanosine 5'-triphosphate + 5'-Deoxyadenosine + L-Methionine + Acceptor (R09394, EC 4.1.99.22). Catalysed by GTP 3',8-cyclase: moaA (CLPA_c10320).
Step 2: (8S)-3',8-Cyclo-7,8-dihydroguanosine 5'-triphosphate => Precursor Z. (8S)-3',8-Cyclo-7,8-dihydroguanosine 5'-triphosphate + H2O <=> Precursor Z + Diphosphate (R11372, EC 4.6.1.17). Catalysed by cyclic pyranopterin monophosphate synthase: moaC (CLPA_c03030).
Step 3: Precursor Z => Molybdopterin. Reaction R09395. No gene is listed for this step.
Step 4: Molybdopterin => Adenylated molybdopterin. ATP + Molybdopterin <=> Diphosphate + Adenylated molybdopterin (R09726, EC 2.7.7.75). Catalysed by molybdopterin adenylyltransferase: mog (CLPA_c10250).
Step 5: Adenylated molybdopterin => Molybdoenzyme molybdenum cofactor. Adenylated molybdopterin + Molybdate <=> Molybdoenzyme molybdenum cofactor + AMP + H2O (R09735, EC 2.10.1.1). Catalysed by molybdopterin molybdotransferase: moeA (CLPA_c10270), CLPA_c34030, CLPA_c34040.

Further reactions
GTP => 2,5-Diamino-6-(5-phospho-D-ribosylamino)pyrimidin-4(3H)-one. GTP + 4 H2O <=> Formate + 2,5-Diamino-6-(5-phospho-D-ribosylamino)pyrimidin-4(3H)-one + 2 Orthophosphate (R00425, EC 3.5.4.25). Catalysed by 3,4-dihydroxy 2-butanone 4-phosphate synthase / GTP cyclohydrolase II: ribBA (CLPA_c01480).
7,8-Dihydroneopterin 3'-triphosphate => 6-Pyruvoyltetrahydropterin. 7,8-Dihydroneopterin 3'-triphosphate <=> 6-Pyruvoyltetrahydropterin + Triphosphate (R04286, EC 4.2.3.12). Catalysed by 6-pyruvoyltetrahydropterin/6-carboxytetrahydropterin synthase: queD.
Dihydrofolate <=> Folate. Dihydrofolate + NAD+ <=> Folate + NADH + H+ (R02235, EC 1.5.1.3). Catalysed by dihydrofolate reductase: dfrA.
Folate => Tetrahydrofolate. Tetrahydrofolate + 2 NAD+ <=> Folate + 2 NADH + 2 H+ (R00937, EC 1.5.1.3). Catalysed by dihydrofolate reductase: dfrA.
Tetrahydrofolate <=> THF-L-glutamate. ATP + Tetrahydrofolate + L-Glutamate <=> ADP + Orthophosphate + THF-L-glutamate (R00942, EC 6.3.2.17). Catalysed by dihydrofolate synthase / folylpolyglutamate synthase: folC.
Folate => Tetrahydrofolate. Tetrahydrofolate + 2 NADP+ <=> Folate + 2 NADPH + 2 H+ (R00940, EC 1.5.1.3). Catalysed by dihydrofolate reductase: dfrA.
Dihydrofolate <=> Folate. Dihydrofolate + NADP+ <=> Folate + NADPH + H+ (R02236, EC 1.5.1.3). Catalysed by dihydrofolate reductase: dfrA.
7,8-Dihydrobiopterin => Tetrahydrobiopterin. Tetrahydrobiopterin + NADP+ <=> 7,8-Dihydrobiopterin + NADPH + H+ (R11765, EC 1.5.1.3). Catalysed by dihydrofolate reductase: dfrA.
Molybdoenzyme molybdenum cofactor => Guanylyl molybdenum cofactor. Molybdoenzyme molybdenum cofactor + GTP <=> Guanylyl molybdenum cofactor + Diphosphate (R11581, EC 2.7.7.77). Catalysed by molybdenum cofactor guanylyltransferase: mobA (CLPA_c10310).
Molybdoenzyme molybdenum cofactor => Cytidylyl molybdenum cofactor. Molybdoenzyme molybdenum cofactor + CTP <=> Cytidylyl molybdenum cofactor + Diphosphate (R11582, EC 2.7.7.76). Catalysed by molybdenum cofactor cytidylyltransferase: CLPA_c03240, mocA (CLPA_c03310).
Chorismate => 4-Amino-4-deoxychorismate. Chorismate + L-Glutamine <=> 4-Amino-4-deoxychorismate + L-Glutamate (R01716, EC 2.6.1.85). Catalysed by para-aminobenzoate synthetase component II: trpGD2 (CLPA_c18750); para-aminobenzoate synthetase component I: pabB (CLPA_c18760).
4-Amino-4-deoxychorismate => 4-Aminobenzoate. 4-Amino-4-deoxychorismate <=> 4-Aminobenzoate + Pyruvate (R05553, EC 4.1.3.38). Catalysed by 4-amino-4-deoxychorismate lyase: pabC (CLPA_c18770).
THF-polyglutamate <=> THF-polyglutamate. ATP + THF-polyglutamate(n) + L-Glutamate <=> ADP + Orthophosphate + THF-polyglutamate(n+1) (R04241, EC 6.3.2.17). Catalysed by dihydrofolate synthase / folylpolyglutamate synthase: folC.

Compounds on the reference map, across all species
GTP; Tetrahydrofolate; 5-Phospho-alpha-D-ribose 1-diphosphate; 4-Hydroxybenzoate; Chorismate; Glycolaldehyde; Dihydrobiopterin; Tetrahydrobiopterin; Dihydrofolate; Folate; 4-Aminobenzoate; Sepiapterin; Dihydropteroate; 5,6,7,8-Tetrahydromethanopterin; 6-(Hydroxymethyl)-7,8-dihydropterin; 2,5-Diamino-6-(5-phospho-D-ribosylamino)pyrimidin-4(3H)-one; Pyrimidodiazepine; 7,8-Dihydrobiopterin; THF-polyglutamate; 6-Pyruvoyltetrahydropterin; 6-Lactoyl-5,6,7,8-tetrahydropterin; 6-Hydroxymethyl-7,8-dihydropterin diphosphate; 7,8-Dihydroneopterin; 7,8-Dihydroneopterin 3'-triphosphate; Formamidopyrimidine nucleoside triphosphate; 2,5-Diaminopyrimidine nucleoside triphosphate; Molybdopterin; Dihydroneopterin phosphate; Neopterin; 7,8-Dihydromethanopterin; 2,5-Diamino-6-(5'-triphosphoryl-3',4'-trihydroxy-2'-oxopentyl)-amino-4-oxopyrimidine; Biopterin; THF-L-glutamate; 4-Amino-4-deoxychorismate; 4a-Hydroxytetrahydrobiopterin; 7-Cyano-7-carbaguanine; 7-Aminomethyl-7-carbaguanine; Molybdoenzyme molybdenum cofactor; Precursor Z; Tetrahydrosarcinapterin; Adenylated molybdopterin; Guanylyl molybdenum cofactor; 6-Carboxy-5,6,7,8-tetrahydropterin; 7-Carboxy-7-carbaguanine; L-threo-Tetrahydrobiopterin; 4-(beta-D-Ribofuranosyl)aniline 5'-phosphate; N-[(7,8-Dihydropterin-6-yl)methyl]-4-(beta-D-ribofuranosyl)aniline 5'-phosphate; 7,8-Dihydroneopterin 2'-phosphate; 7,8-Dihydroneopterin 2',3'-cyclic phosphate; 5,6,7,8-Tetrahydromonapterin; 7,8-Dihydromonapterin; 7,8-Dihydroxanthopterin; 7,8-Dihydromonapterin 3'-triphosphate; 4-(beta-D-Ribofuranosyl)phenol 5'-phosphate; (8S)-3',8-Cyclo-7,8-dihydroguanosine 5'-triphosphate; Cytidylyl molybdenum cofactor; Thio-molybdenum cofactor; 6-(1'-Hydroxy-2'-oxopropyl)-tetrahydropterin

Related pathways
Purine metabolism; Benzoate degradation; Phenylalanine, tyrosine and tryptophan biosynthesis; One carbon pool by folate; Methane metabolism
